EMBL GEMs Nocardia cyriacigeorgica GUH 2: Nucleotide Metabolism
Organism: Nocardia cyriacigeorgica GUH 2
3 reactions and 3 genes.
The model file names no subsystems; reactions are grouped by the subsystem or pathway that their identifiers have in BiGG, VMH, KEGG or MetaCyc, so a group may be only a fragment of its pathway.

1. Adenylate kinase (Inorganic triphosphate), EC 2.7.4.3
   AMP + Inorganic triphosphate <-> ADP + Diphosphate  (cytosol)
   Genes: WP_014349113.1

2. CTP synthase  NH3, EC 6.3.4.2
   ATP + Ammonium + UTP -> ADP + CTP + 2 H+ + Phosphate  (cytosol)
   Genes: WP_048833265.1

3. 5-Methylcytosine aminohydrolase, EC 3.5.4.1
   H+ + H2O + 5-Methylcytosine <-> Ammonium + Thymine  (cytosol)
   Genes: WP_048833833.1